Organism: Beta vulgaris subsp. vulgaris
Source: MapMan bin assignment (MapMan store resource 534)

Genes assigned to this bin (1):
- bv2_047150_sxdf

MapMan bin: Solute transport > primary active transport > V-type ATPase complex > membrane V0 subcomplex > subunit d
Identifier: 24.1.1.1.3
Parent bin: Solute transport > primary active transport > V-type ATPase complex > membrane V0 subcomplex
